Atp1a4
Organism: Mus musculus (translated from human by orthology)
Evidence: text mining, prediction, high-throughput screens or automatic expansion of pathway diagrams; not curated as such by hand
Identifier: Q9WV27
Protein name: Sodium/potassium-transporting ATPase subunit alpha-4

Text-mined or predicted regulation:
Transcription factors without a cited paper, each regulates transcription of Atp1a4: Cebpa, Ctcf, Mitf [PAZAR, DoRothEA confidence D]; Lef1 [ReMap, DoRothEA confidence D]